# Cell wall organisation > hemicellulose > xyloglucan > biosynthesis > galactosyltransferase (XLT2)

Organism: Zea mays
Source: MapMan bin assignment (MapMan store resource 537)

Genes assigned to this bin (2):
- LOC100383878 (Xyloglucan galactosyltransferase XLT2)
- LOC103641948 (xyloglucan galactosyltransferase XLT2)

Identifier: 21.2.1.1.6
Parent bin: Cell wall organisation > hemicellulose > xyloglucan > biosynthesis
